Protein modification > phosphorylation > CMGC protein kinase superfamily > protein kinase (STN)
Phyllostachys edulis, MapMan bin assignment (PLAZA 5.0)

Identifier: 18.4.3.8
Parent bin: Protein modification > phosphorylation > CMGC protein kinase superfamily

Genes assigned to this bin (4):
PH02Gene01452, PH02Gene28984, PH02Gene21091, PH02Gene50943
